5-phospho-alpha-D-ribose 1-diphosphate biosynthesis in Ectopseudomonas chengduensis

Class: Metabolic intermediate biosynthesis. Proteins placed by automatic annotation (unreviewed entries).

Sub-pathway: 5-phospho-alpha-D-ribose 1-diphosphate from D-ribose 5-phosphate (route I)
Step 1 of 1: ribose-phosphate diphosphokinase (EC 2.7.6.1). Genes: prs (SAMN05216576_104289, A0A1G6N057)
  D-ribose 5-phosphate + ATP = 5-phospho-alpha-D-ribose 1-diphosphate + AMP + H(+) [RHEA:15609]

Sub-pathway: 5-phospho-alpha-D-ribose 1-diphosphate from D-ribose 5-phosphate (route II)
Step 3 of 3: ribose 1,5-bisphosphate phosphokinase (EC 2.7.4.23). Genes: phnN (SAMN05216576_11425, A0A1G6TNU7)
  alpha-D-ribose 1,5-bisphosphate + ATP = 5-phospho-alpha-D-ribose 1-diphosphate + ADP [RHEA:20109]
